Organism: Petunia axillaris
Source: MapMan bin assignment (PLAZA 5.0)

Genes assigned to this bin (7):
Peaxi162Scf00003g03827, Peaxi162Scf00011g00355, Peaxi162Scf00051g00621, Peaxi162Scf00152g01332, Peaxi162Scf00187g01015, Peaxi162Scf00222g00239, Peaxi162Scf00911g00010

MapMan bin: Vesicle trafficking > ER export trafficking > protein cargo receptor activities > P24 GPI-anchor protein cargo receptor complex > component p24-delta
Identifier: 22.1.2.1.2
Parent bin: Vesicle trafficking > ER export trafficking > protein cargo receptor activities > P24 GPI-anchor protein cargo receptor complex
